UDP-alpha-D-glucuronate biosynthesis in Crateriforma conspicua

Class: Nucleotide-sugar biosynthesis. Proteins placed by automatic annotation (unreviewed entries).

Sub-pathway: UDP-alpha-D-glucuronate from UDP-alpha-D-glucose
Step 1 of 1: UDP-glucose 6-dehydrogenase (EC 1.1.1.22). Genes: tuaD (Pan14r_53730, A0A5C5XTX6)
  UDP-alpha-D-glucose + 2 NAD(+) + H2O = UDP-alpha-D-glucuronate + 2 NADH + 3 H(+) [RHEA:23596]
